Organism: Desulfofundulus salinus. Proteins placed by automatic annotation (unreviewed entries).

Sub-pathway: cob(II)yrinate a,c-diamide from sirohydrochlorin (anaerobic route)
Step 6 of 10: cobalt-precorrin-5B (C(1))-methyltransferase (EC 2.1.1.195). Genes: cbiD (D7024_09295, A0A494WYE3)
  Co-precorrin-5B + S-adenosyl-L-methionine = Co-precorrin-6A + S-adenosyl-L-homocysteine [RHEA:26285]
Step 10 of 10: cobyrinate a,c-diamide synthase (glutamine-hydrolyzing) (EC 6.3.5.11). Genes: cbiA (D7024_05580, A0A494WT00), cobB (D7024_00390, A0A494WWT8)
  cob(II)yrinate + 2 L-glutamine + 2 ATP + 2 H2O = cob(II)yrinate a,c diamide + 2 L-glutamate + 2 ADP + 2 phosphate + 2 H(+) [RHEA:26289]

Sub-pathway: adenosylcobalamin from cob(II)yrinate a,c-diamide
Step 5 of 7: adenosylcobinamide-phosphate guanylyltransferase (EC 2.7.7.62); adenosylcobinamide kinase (EC 2.7.1.156). Genes: D7024_05565 (A0A494WSZ6)
  adenosylcob(III)inamide phosphate + GTP + H(+) = adenosylcob(III)inamide-GDP + diphosphate [RHEA:22712]
  adenosylcob(III)inamide + GTP = adenosylcob(III)inamide phosphate + GDP + H(+) [RHEA:15765]
  adenosylcob(III)inamide + ATP = adenosylcob(III)inamide phosphate + ADP + H(+) [RHEA:15769]
Step 7 of 7: adenosylcobinamide-GDP ribazoletransferase (EC 2.7.8.26). Genes: cobS (D7024_05585, A0A494X0K5)
  alpha-ribazole + adenosylcob(III)inamide-GDP = adenosylcob(III)alamin + GMP + H(+) [RHEA:16049]
  alpha-ribazole 5'-phosphate + adenosylcob(III)inamide-GDP = adenosylcob(III)alamin 5'-phosphate + GMP + H(+) [RHEA:23560]

Not placed at a step:
Member: threonine-phosphate decarboxylase (EC 4.1.1.81). Genes: D7024_05590 (A0A494WYM2)
  O-phospho-L-threonine + H(+) = (R)-1-aminopropan-2-yl phosphate + CO2 [RHEA:11492]
Other members. Genes: cobD (D7024_05575, A0A494WT11), cbiN (D7024_03260, A0A494WT32), cobM (D7024_09315, A0A494WUL7), cobI (D7024_09310, A0A494WUN3), cbiE (D7024_09300, A0A494WUS2), cobJ (D7024_09325, A0A494WVS4), cobK (D7024_09330, A0A494WXU3), cbiM (D7024_03255, A0A494WZJ4), cobQ (D7024_05570, A0A494WZT5), cobK (D7024_07045, A0A494X1C3), cbiT (D7024_09305, A0A494X1Q5), D7024_09340 (A0A494X2R3)

Pathway: adenosylcobalamin biosynthesis (cofactor biosynthesis) in Desulfofundulus salinus.
